Organism: Methylophaga frappieri. Proteins placed by automatic annotation (unreviewed entries).

Member: acyl phosphate:glycerol-3-phosphate acyltransferase (EC 2.3.1.275). Genes: plsY (Q7C_2017, I1YJR4)
  an acyl phosphate + sn-glycerol 3-phosphate = a 1-acyl-sn-glycero-3-phosphate + phosphate [RHEA:34075]
Member: phosphate acyltransferase (EC 2.3.1.274). Genes: plsX (Q7C_2679, I1YLK6)
  a fatty acyl-[ACP] + phosphate = an acyl phosphate + holo-[ACP] [RHEA:42292]

Pathway: phospholipid metabolism (lipid metabolism) in Methylophaga frappieri.
